Thymidylate biosynthesis in Schleiferilactobacillus harbinensis NSMJ42

Genome GCF_008694105.1 (Bacilli); 4 of 7 orthologous groups present.

- NrdD, Anaerobic ribonucleoside-triphosphate reductase (COG1328; EC 1.1.98.6): FMM01_RS14460 (WP_063516772.1, 729 aa)
  a ribonucleoside 5'-triphosphate + formate + H(+) = a 2'-deoxyribonucleoside 5'-triphosphate + CO2 + H2O
- Dut, dUTP pyrophosphatase (dUTPase) (COG0756; EC 3.6.1.23): FMM01_RS01785 (WP_027829450.1, 179 aa), FMM01_RS13510 (WP_150393304.1, 135 aa)
  dUTP + H2O = dUMP + diphosphate + H(+)
- ThyA, Thymidylate synthase (COG0207; EC 2.1.1.45): FMM01_RS04070 (WP_223850040.1, 316 aa)
  dUMP + (6R)-5,10-methylene-5,6,7,8-tetrahydrofolate = 7,8-dihydrofolate + dTMP
- Tmk, Thymidylate kinase (COG0125; EC 2.7.4.9): FMM01_RS02270 (WP_146994825.1, 214 aa)
  dTMP + ATP = dTDP + ADP
Not found in this genome: Dcd (COG0717), Dut2 (COG4508), ThyX (COG1351)
